L-valine biosynthesis in Amorphotheca resinae ATCC 22711

Class: Amino-acid biosynthesis. Proteins placed by automatic annotation (unreviewed entries).

Sub-pathway: L-valine from pyruvate
Step 1 of 4: acetolactate synthase (EC 2.2.1.6). Genes: M430DRAFT_58148 (A0A2T3B3S2)
  2 pyruvate + H(+) = (2S)-2-acetolactate + CO2 [RHEA:25249]
Step 2 of 4: ketol-acid reductoisomerase (NADP(+)) (EC 1.1.1.86); ketol-acid reductoisomerase [NAD(P)(+)] (EC 1.1.1.383). Genes: M430DRAFT_152058 (A0A2T3BCY0)
  (2R)-2,3-dihydroxy-3-methylbutanoate + NADP(+) = (2S)-2-acetolactate + NADPH + H(+) [RHEA:22068]
  (2R,3R)-2,3-dihydroxy-3-methylpentanoate + NADP(+) = (S)-2-ethyl-2-hydroxy-3-oxobutanoate + NADPH + H(+) [RHEA:13493]
Step 3 of 4: dihydroxy-acid dehydratase (EC 4.2.1.9). Genes: M430DRAFT_105874 (A0A2T3AWU7)
  (2R)-2,3-dihydroxy-3-methylbutanoate = 3-methyl-2-oxobutanoate + H2O [RHEA:24809]
  (2R,3R)-2,3-dihydroxy-3-methylpentanoate = (S)-3-methyl-2-oxopentanoate + H2O [RHEA:27694]
Step 3 of 4: dihydroxy-acid dehydratase (EC 4.2.1.9). Genes: M430DRAFT_132741 (A0A2T3BG39)
  (2R,3R)-2,3-dihydroxy-3-methylpentanoate = (S)-3-methyl-2-oxopentanoate + H2O [RHEA:27694]
  (2R)-2,3-dihydroxy-3-methylbutanoate = 3-methyl-2-oxobutanoate + H2O [RHEA:24809]

Not placed at a step:
Other members. Genes: M430DRAFT_54743 (A0A2T3BCR4)
